# Protein modification > phosphorylation > protein aspartate phosphatase superfamily > FCP phosphatase families > subcluster B phosphatase

Organism: Eucalyptus grandis
Source: MapMan bin assignment (PLAZA 5.0)

Genes assigned to this bin (3):
- Eucgr.H04641
- LOC104421182 (CTD small phosphatase-like protein 2)
- LOC104444803 (CTD small phosphatase-like protein 2)

Identifier: 18.4.26.1.1
Parent bin: Protein modification > phosphorylation > protein aspartate phosphatase superfamily > FCP phosphatase families
